RNA biosynthesis > transcriptional regulation > transcriptional co-activator (BET/GTE)
Oryza alta, MapMan bin assignment (PLAZA 5.0)

Identifier: 15.5.52
Parent bin: RNA biosynthesis > transcriptional regulation

Genes assigned to this bin (17):
GWHGAZTO017464, GWHGAZTO019381, GWHGAZTO031525, GWHGAZTO036835, GWHGAZTO040637, GWHGAZTO044080, GWHGAZTO045545, GWHGAZTO046559, GWHGAZTO047047, GWHGAZTO053858, GWHGAZTO056447, GWHGAZTO069183, GWHGAZTO071008, GWHGAZTO085722, GWHGAZTO091597, GWHGAZTO093431, GWHGAZTO093843
